Organism: Sorghum bicolor
Source: MapMan bin assignment (PLAZA 5.0)

Genes assigned to this bin (1):
- LOC8064357 (chromatin assembly factor 1 subunit FAS2 homolog)

MapMan bin: Chromatin organisation > histone chaperone activities > CAF1 histone chaperone complex > component CAF1b/FAS2
Identifier: 12.2.1.2
Parent bin: Chromatin organisation > histone chaperone activities > CAF1 histone chaperone complex
